Organism: Lupinus albus
Source: MapMan bin assignment (PLAZA 5.0)

Genes assigned to this bin (1):
- Lalb_Chr24g0399151

MapMan bin: External stimuli response > pathogen > effector-triggered immunity (ETI) network > TNL-mediated effector-triggered immunity > regulatory protein (ADR)
Identifier: 26.9.2.1.2
Parent bin: External stimuli response > pathogen > effector-triggered immunity (ETI) network > TNL-mediated effector-triggered immunity
